Toll Like Receptor 10 (TLR10) Cascade

Organism: Plasmodium falciparum
Source: Reactome R-PFA-168142; GO: toll-like receptor 10 signaling pathway (GO:0034166)

Inferred computationally, by protein orthology, from the curated human pathway; names of forms and residue numbers follow that pathway's proteins.

Part of: Toll-like Receptor Cascades
Contains the pathways:
- MyD88 cascade initiated on plasma membrane

PMID: 15728506, 18332149

Genes (sub-pathways included) (9): CDPK1, CDPK2, CDPK3, CDPK4, PF3D7_0926000, PF3D7_1104900, PF3D7_1352600, Q7KQK7, Q8IID5